L-leucine biosynthesis in Saccharomonospora marina XMU15

Class: Amino-acid biosynthesis. Proteins placed by automatic annotation (unreviewed entries).

Sub-pathway: L-leucine from 3-methyl-2-oxobutanoate
Step 1 of 4: 2-isopropylmalate synthase (EC 2.3.3.13). Genes: leuA (SacmaDRAFT_5070, H5X339)
  3-methyl-2-oxobutanoate + acetyl-CoA + H2O = (2S)-2-isopropylmalate + CoA + H(+) [RHEA:21524]
Step 2 of 4: 3-isopropylmalate dehydratase (EC 4.2.1.33). Genes: leuC (SacmaDRAFT_1281, H5WYG9), leuD (SacmaDRAFT_1282, H5WYH0)
  (2R,3S)-3-isopropylmalate = (2S)-2-isopropylmalate [RHEA:32287]
Step 3 of 4: 3-isopropylmalate dehydrogenase (EC 1.1.1.85). Genes: leuB (SacmaDRAFT_1271, H5WYG1)
  (2R,3S)-3-isopropylmalate + NAD(+) = 4-methyl-2-oxopentanoate + CO2 + NADH [RHEA:32271]
Step 4 of 4: branched-chain-amino-acid transaminase (EC 2.6.1.42). Genes: SacmaDRAFT_1454 (H5X0K5)
  L-leucine + 2-oxoglutarate = 4-methyl-2-oxopentanoate + L-glutamate [RHEA:18321]
  L-valine + 2-oxoglutarate = 3-methyl-2-oxobutanoate + L-glutamate [RHEA:24813]
  L-isoleucine + 2-oxoglutarate = (S)-3-methyl-2-oxopentanoate + L-glutamate [RHEA:24801]
